D-Amino acid metabolism - Bartonella grahamii
KEGG pathway bgr00470
Organism: Bartonella grahamii (Prokaryotes > Bacteria > Alphaproteobacteria > Bartonella)
Derived from the reference map by orthology, which does not show that the pathway is active here.
Class: Metabolism > Metabolism of other amino acids

Reactions:
  L-Alanine <=> D-Alanine (R00401, EC 5.1.1.1). Catalysed by alanine racemase: alr (Bgr_15620).
  D-Alanine => D-Alanyl-D-alanine. ATP + 2 D-Alanine <=> ADP + Orthophosphate + D-Alanyl-D-alanine (R01150, EC 6.3.2.4). Catalysed by D-alanine-D-alanine ligase: ddlB (Bgr_13940).
  D-Glutamine => D-Glutamate. D-Glutamine + H2O <=> D-Glutamate + Ammonia (R01579, EC 3.5.1.2). Catalysed by phosphoribosylformylglycinamidine synthase subunit PurQ / glutaminase: purQ (Bgr_12000).
  D-Glutamate => UDP-N-acetylmuramoyl-L-alanyl-D-glutamate. ATP + UDP-N-acetylmuramoyl-L-alanine + D-Glutamate <=> ADP + Orthophosphate + UDP-N-acetylmuramoyl-L-alanyl-D-glutamate (R02783, EC 6.3.2.9). Catalysed by UDP-N-acetylmuramoylalanine--D-glutamate ligase: murD (Bgr_13990).
  L-Glutamate <=> D-Glutamate (R00260, EC 5.1.1.3). Catalysed by glutamate racemase: murI (Bgr_10930).
  LL-2,6-Diaminoheptanedioate <=> meso-2,6-Diaminoheptanedioate (R02735, EC 5.1.1.7). Catalysed by diaminopimelate epimerase: dapF (Bgr_20180).
  meso-2,6-Diaminoheptanedioate => L-Lysine. meso-2,6-Diaminoheptanedioate <=> L-Lysine + CO2 (R00451, EC 4.1.1.20). Catalysed by diaminopimelate decarboxylase: lysA (Bgr_19760).
